Lipoprotein biosynthesis (diacylglyceryl transfer) in Pseudomonas taiwanensis

Class: Protein modification. Proteins placed by automatic annotation (unreviewed entries).

Member: phosphatidylglycerol--prolipoprotein diacylglyceryl transferase (EC 2.5.1.145). Genes: lgt (ICN73_07710, A0A7L9GJR9)
  L-cysteinyl-[prolipoprotein] + a 1,2-diacyl-sn-glycero-3-phospho-(1'-sn-glycerol) = an S-1,2-diacyl-sn-glyceryl-L-cysteinyl-[prolipoprotein] + sn-glycerol 1-phosphate + H(+) [RHEA:56712]
